cokagem C.okamuranus carotenoid curated: formaldehyde oxidation I
Organism: Cladosiphon okamuranus
4 reactions and 8 genes.

- D-glucopyranose 6-phosphate + NADP+ -> 6-phospho D-glucono-1,5-lactone + NADPH + H+ in the cytosol. glucose-6-phosphate dehydrogenase (NADP+), encoded by g11716.t1.
- 6-phospho D-glucono-1,5-lactone + H2O -> H+ + D-gluconate 6-phosphate in the cytosol. 6-phosphogluconolactonase, encoded by (g10908.t1) or (g10908.t2) or (g10195.t1).
- D-gluconate 6-phosphate + NAD+ -> CO2 + NADH + D-ribulose 5-phosphate in the cytosol. 6-phosphogluconate dehydrogenase, encoded by g11717.t1.
- D-glucopyranose 6-phosphate <-> β-D-fructofuranose 6-phosphate in the cytosol. glucose-6-phosphate isomerase, encoded by (g12635.t1) or (g14866.t1) or (g18777.t1).